# Aminoacyl-tRNA biosynthesis - Taeniopygia guttata (zebra finch)
KEGG pathway tgu00970
Organism: Taeniopygia guttata (zebra finch) (Eukaryotes > Animals > Birds > Passeriformes)
Genes are placed on KEGG's reference pathway by orthology. The organism may not use every step.
Class: Genetic Information Processing > Translation

[Reactions]
L-Tyrosine => L-Tyrosyl-tRNA(Tyr). ATP + L-Tyrosine + tRNA(Tyr) <=> AMP + Diphosphate + L-Tyrosyl-tRNA(Tyr) (R02918, EC 6.1.1.1). Catalysed by tyrosyl-tRNA synthetase: YARS1 (100225661), YARS2 (100226330).
L-Alanine => L-Alanyl-tRNA. ATP + L-Alanine + tRNA(Ala) <=> AMP + Diphosphate + L-Alanyl-tRNA (R03038, EC 6.1.1.7). Catalysed by alanyl-tRNA synthetase: AARS1 (100218017), AARS2 (100231217).
L-Arginine => L-Arginyl-tRNA(Arg). ATP + L-Arginine + tRNA(Arg) <=> AMP + Diphosphate + L-Arginyl-tRNA(Arg) (R03646, EC 6.1.1.19). Catalysed by arginyl-tRNA synthetase: RARS2 (100223449), RARS1 (100232543).
L-Asparagine => L-Asparaginyl-tRNA(Asn). ATP + L-Asparagine + tRNA(Asn) <=> AMP + Diphosphate + L-Asparaginyl-tRNA(Asn) (R03648, EC 6.1.1.22). Catalysed by asparaginyl-tRNA synthetase: NARS2 (100230691), NARS1 (100231465), 116806604.
L-Asparaginyl-tRNA(Asn) => L-Aspartyl-tRNA(Asn). L-Asparaginyl-tRNA(Asn) + L-Glutamate + Orthophosphate + ADP <=> L-Aspartyl-tRNA(Asn) + L-Glutamine + ATP + H2O (R04212, EC 6.3.5.6). Catalysed by aspartyl-tRNA(Asn)/glutamyl-tRNA(Gln) amidotransferase subunit A: QRSL1 (100230124); aspartyl-tRNA(Asn)/glutamyl-tRNA(Gln) amidotransferase subunit B: GATB (100220632); aspartyl-tRNA(Asn)/glutamyl-tRNA(Gln) amidotransferase subunit C: GATC (100231432).
L-Cysteine => L-Cysteinyl-tRNA(Cys). ATP + L-Cysteine + tRNA(Cys) <=> AMP + Diphosphate + L-Cysteinyl-tRNA(Cys) (R03650, EC 6.1.1.16). Catalysed by cysteinyl-tRNA synthetase: CARS2 (100222764), CARS1 (100228740).
L-Glutamine => Glutaminyl-tRNA. ATP + L-Glutamine + tRNA(Gln) <=> AMP + Diphosphate + Glutaminyl-tRNA (R03652, EC 6.1.1.18). Catalysed by glutaminyl-tRNA synthetase: QARS1 (100226583).
Glutaminyl-tRNA => L-Glutamyl-tRNA(Gln). Glutaminyl-tRNA + L-Glutamate + Orthophosphate + ADP <=> L-Glutamyl-tRNA(Gln) + L-Glutamine + ATP + H2O (R03905, EC 6.3.5.7). Catalysed by aspartyl-tRNA(Asn)/glutamyl-tRNA(Gln) amidotransferase subunit A: QRSL1; aspartyl-tRNA(Asn)/glutamyl-tRNA(Gln) amidotransferase subunit B: GATB; aspartyl-tRNA(Asn)/glutamyl-tRNA(Gln) amidotransferase subunit C: GATC.
Glycine => Glycyl-tRNA(Gly). ATP + Glycine + tRNA(Gly) <=> AMP + Diphosphate + Glycyl-tRNA(Gly) (R03654, EC 6.1.1.14). Catalysed by glycyl-tRNA synthetase: GARS1 (100231295).
L-Histidine => L-Histidyl-tRNA(His). ATP + L-Histidine + tRNA(His) <=> AMP + Diphosphate + L-Histidyl-tRNA(His) (R03655, EC 6.1.1.21). Catalysed by histidyl-tRNA synthetase: 100221968, HARS1 (100224886).
L-Isoleucine => L-Isoleucyl-tRNA(Ile). ATP + L-Isoleucine + tRNA(Ile) <=> AMP + Diphosphate + L-Isoleucyl-tRNA(Ile) (R03656, EC 6.1.1.5). Catalysed by isoleucyl-tRNA synthetase: IARS1 (100220231), IARS2 (100223980).
L-Leucine => L-Leucyl-tRNA. ATP + L-Leucine + tRNA(Leu) <=> AMP + Diphosphate + L-Leucyl-tRNA (R03657, EC 6.1.1.4). Catalysed by leucyl-tRNA synthetase: LARS2 (100231172), LARS1 (100231947).
L-Lysine => L-Lysyl-tRNA. ATP + L-Lysine + tRNA(Lys) <=> AMP + Diphosphate + L-Lysyl-tRNA (R03658, EC 6.1.1.6). Catalysed by lysyl-tRNA synthetase, class II: KARS1 (100227585).
L-Methionine => L-Methionyl-tRNA. ATP + L-Methionine + tRNA(Met) <=> AMP + Diphosphate + L-Methionyl-tRNA (R03659, EC 6.1.1.10). Catalysed by methionyl-tRNA synthetase: MARS2 (100224580).
L-Methionyl-tRNA + 10-Formyltetrahydrofolate <=> Tetrahydrofolate + N-Formylmethionyl-tRNA (R03940, EC 2.1.2.9). Catalysed by methionyl-tRNA formyltransferase: MTFMT (100227352).
L-Phenylalanine => L-Phenylalanyl-tRNA(Phe). ATP + L-Phenylalanine + tRNA(Phe) <=> AMP + Diphosphate + L-Phenylalanyl-tRNA(Phe) (R03660, EC 6.1.1.20). Catalysed by phenylalanyl-tRNA synthetase alpha chain: FARS2 (100231646), FARSA (115491750); phenylalanyl-tRNA synthetase beta chain: FARSB (100223390).
L-Proline => L-Prolyl-tRNA(Pro). ATP + L-Proline + tRNA(Pro) <=> AMP + Diphosphate + L-Prolyl-tRNA(Pro) (R03661, EC 6.1.1.15). Catalysed by prolyl-tRNA synthetase: PARS2 (100219306); bifunctional glutamyl/prolyl-tRNA synthetase: EPRS1 (100218061).
L-Serine => L-Seryl-tRNA(Ser). ATP + L-Serine + tRNA(Ser) <=> AMP + Diphosphate + L-Seryl-tRNA(Ser) (R03662, EC 6.1.1.11). Catalysed by seryl-tRNA synthetase: SARS1 (100220123), SARS2 (115493180).
L-Threonine => L-Threonyl-tRNA(Thr). ATP + L-Threonine + tRNA(Thr) <=> AMP + Diphosphate + L-Threonyl-tRNA(Thr) (R03663, EC 6.1.1.3). Catalysed by threonyl-tRNA synthetase: 100224497, TARS2 (100230754), TARS1 (100230989).
L-Tryptophan => L-Tryptophanyl-tRNA(Trp). ATP + L-Tryptophan + tRNA(Trp) <=> AMP + Diphosphate + L-Tryptophanyl-tRNA(Trp) (R03664, EC 6.1.1.2). Catalysed by tryptophanyl-tRNA synthetase: WARS2 (100217769), WARS1 (100232577).
L-Aspartate => L-Aspartyl-tRNA(Asp). tRNA(Asp) + L-Aspartate + ATP <=> L-Aspartyl-tRNA(Asp) + Diphosphate + AMP (R05577, EC 6.1.1.12). Catalysed by aspartyl-tRNA synthetase: DARS2 (100226637); aspartyl-tRNA synthetase: DARS1 (100227126).
L-Glutamate => L-Glutamyl-tRNA(Glu). tRNA(Glu) + L-Glutamate + ATP <=> L-Glutamyl-tRNA(Glu) + Diphosphate + AMP (R05578, EC 6.1.1.17). Catalysed by glutamyl-tRNA synthetase: EARS2 (100230202); bifunctional glutamyl/prolyl-tRNA synthetase: EPRS1.
L-Serine => L-Seryl-tRNA(Sec). ATP + L-Serine + tRNA(Sec) <=> AMP + Diphosphate + L-Seryl-tRNA(Sec) (R08218, EC 6.1.1.11). Catalysed by seryl-tRNA synthetase: SARS1, SARS2.
L-Seryl-tRNA(Sec) => O-Phosphoseryl-tRNA(Sec). L-Seryl-tRNA(Sec) + ATP <=> O-Phosphoseryl-tRNA(Sec) + ADP (R08223, EC 2.7.1.164). Catalysed by O-phosphoseryl-tRNA(Sec) kinase: PSTK (105759382).
O-Phosphoseryl-tRNA(Sec) => L-Selenocysteinyl-tRNA(Sec). O-Phosphoseryl-tRNA(Sec) + Selenophosphoric acid + H2O <=> L-Selenocysteinyl-tRNA(Sec) + 2 Orthophosphate (R08224, EC 2.9.1.2). Catalysed by O-phospho-L-seryl-tRNASec:L-selenocysteinyl-tRNA synthase: SEPSECS (100229507).
